Organism: Cronobacter turicensis z3032. Proteins placed by automatic annotation (unreviewed entries).

Sub-pathway: glutathione from L-cysteine and L-glutamate
Step 1 of 2: glutamate--cysteine ligase (EC 6.3.2.2). Genes: gshA (Ctu_32880, C9XYY8)
  L-cysteine + L-glutamate + ATP = gamma-L-glutamyl-L-cysteine + ADP + phosphate + H(+) [RHEA:13285]
Step 2 of 2: glutathione synthase (EC 6.3.2.3). Genes: gshB (Ctu_34820, C9XZV6)
  gamma-L-glutamyl-L-cysteine + glycine + ATP = glutathione + ADP + phosphate + H(+) [RHEA:13557]

Pathway: glutathione biosynthesis (sulfur metabolism) in Cronobacter turicensis z3032.
